Amino acids and related molecules in Martelella endophytica YC6887
Subsystem of EMBL GEMs Martelella endophytica YC6887, a genome-scale metabolic model of Martelella endophytica YC6887. It holds 9 reactions and 6 genes.
The model file names no subsystems; reactions are grouped by the subsystem or pathway that their identifiers have in BiGG, VMH, KEGG or MetaCyc, so a group may be only a fragment of its pathway.

- L-Arginine + H2O → Urea + L Ornithine in the cytosol. Arginase (EC 3.5.3.1), encoded by WP_045680459.1.
- Carbamoyl phosphate + L Ornithine ⇌ L-Citrulline + H+ + Phosphate in the cytosol. Ornithine carbamoyltransferase (EC 2.1.3.3), encoded by WP_045680506.1.
- (R)-2,3-Dihydroxy-3-methylpentanoate → H2O + R 2 Oxo 3 methylpentanoate in the cytosol. Dihydroxy acid dehydratase  2 3 dihydroxy 3 methylpentanoate, encoded by WP_045681717.1.
- H2O + L-Isoleucine + NAD+ ⇌ H+ + NADH + Ammonium + R 2 Oxo 3 methylpentanoate in the cytosol. Isoleucine dehydrogenase (EC 1.4.1.20, 1.4.1.9), no gene assigned.
- Reduced glutathione + H2O ⇌ Cys-Gly + L-Glutamate in the extracellular space. Gamma glutamyltransferase (EC 3.4.19, 3.4.19.13), encoded by WP_045680963.1.
- D-erythro-1-(Imidazol-4-yl)glycerol 3-phosphate + H+ → H2O + 3-(Imidazol-4-yl)-2-oxopropyl phosphate in the cytosol. Imidazoleglycerol phosphate dehydratase (EC 4.2.1.19), encoded by WP_045679957.1.
- L-Glutamate + 3-(Imidazol-4-yl)-2-oxopropyl phosphate → 2-Oxoglutarate + H+ + L-Histidinol phosphate in the cytosol. Histidinol phosphate transaminase (EC 2.6.1.9), encoded by WP_045683911.1.
- CoA + NAD+ + S Methylmalonate semialdehyde → CO2 + NADH + Propanoyl-CoA in the cytosol. Methylmalonate semialdehyde dehydrogenase  acylating, no gene assigned.
- H2O + S-Ribosyl-L-homocysteine → L-Homocysteine + D-Ribose in the cytosol. 5 deoxyribos 5 ylhomocysteinase (EC 4.4.1.21), no gene assigned.

Genes: WP_045680459.1, WP_045681717.1, WP_045680963.1, WP_045683911.1, WP_045679957.1, WP_045680506.1